Heme biosynthesis in Eleftheria terrae P9846-PB

Genome GCF_030419005.1 (Betaproteobacteria); 12 of 14 orthologous groups present.

- GlnS, Glutamyl-tRNA synthetase (COG0008; EC 6.1.1.17): N7L95_RS07100 (WP_301259124.1, 301 aa), N7L95_RS22375 (WP_301257460.1, 683 aa), N7L95_RS22660 (WP_301257511.1, 464 aa)
  tRNA(Glu) + L-glutamate + ATP = L-glutamyl-tRNA(Glu) + AMP + diphosphate
- HemA, Glutamyl-tRNA reductase (COG0373; EC 1.2.1.70): N7L95_RS10190 (WP_301259711.1, 426 aa)
  (S)-4-amino-5-oxopentanoate + tRNA(Glu) + NADP(+) = L-glutamyl-tRNA(Glu) + NADPH + H(+)
- HemL, Glutamate-1-semialdehyde aminotransferase (COG0001; EC 5.4.3.8): N7L95_RS05760 (WP_301258862.1, 4385 aa), N7L95_RS19865 (WP_301256980.1, 429 aa)
  (S)-4-amino-5-oxopentanoate = 5-aminolevulinate
- HemB, Delta-aminolevulinic acid dehydratase (porphobilinogen synthase) (COG0113; EC 4.2.1.24): N7L95_RS19060 (WP_301256832.1, 333 aa)
  2 5-aminolevulinate = porphobilinogen + 2 H2O + H(+)
- HemC, Porphobilinogen deaminase (COG0181; EC 2.5.1.61): N7L95_RS09250 (WP_301259528.1, 315 aa)
  4 porphobilinogen + H2O = hydroxymethylbilane + 4 NH4(+)
- HemD, Uroporphyrinogen-III synthase (COG1587; EC 4.2.1.75): N7L95_RS09245 (WP_301259527.1, 260 aa)
  hydroxymethylbilane = uroporphyrinogen III + H2O
- HemE, Uroporphyrinogen-III decarboxylase (COG0407; EC 4.1.1.37): N7L95_RS17140 (WP_301256474.1, 366 aa)
  uroporphyrinogen III + 4 H(+) = coproporphyrinogen III + 4 CO2
- HemF, Coproporphyrinogen III oxidase, oxygen-dependent (COG0408; EC 1.3.3.3): N7L95_RS22425 (WP_301260211.1, 302 aa)
  coproporphyrinogen III + O2 + 2 H(+) = protoporphyrinogen IX + 2 CO2 + 2 H2O
- HemN, Coproporphyrinogen III oxidase, SAM-dependent (COG0635; EC 1.3.98.3): N7L95_RS09120 (WP_301259505.1, 399 aa), N7L95_RS18805 (WP_301256782.1, 447 aa), N7L95_RS24275 (WP_301257807.1, 467 aa)
  coproporphyrinogen III + 2 S-adenosyl-L-methionine = protoporphyrinogen IX + 2 5'-deoxyadenosine + 2 L-methionine + 2 CO2
- HemY, Protoporphyrinogen IX oxidase (COG1232; EC 1.3.3.4): N7L95_RS07615 (WP_301259222.1, 1200 aa)
  protoporphyrinogen IX + 3 O2 = protoporphyrin IX + 3 H2O2
- HemJ, Protoporphyrinogen oxidase HemJ (COG1981; EC 1.3.99.-): N7L95_RS19055 (WP_301256831.1, 143 aa), N7L95_RS25355 (WP_301260403.1, 151 aa)
- HemH, Protoheme ferro-lyase (ferrochelatase) (COG0276; EC 4.99.1.1): N7L95_RS24110 (WP_301257777.1, 362 aa)
Not found in this genome: FldA (COG0716), CysG2 (COG1648)
